# Arginine biosynthesis - Staphylococcus haemolyticus JCSC1435
KEGG pathway sha00220
Organism: Staphylococcus haemolyticus JCSC1435 (Prokaryotes > Bacteria > Bacilli > Staphylococcus)
Projected from a reference pathway through KEGG orthologs, so not all of it need apply to this organism.
Class: Metabolism > Amino acid metabolism

Arginine biosynthesis, ornithine => arginine (module M00844, complete in this genome)
Step 1: Carbamoyl phosphate + L-Ornithine => L-Citrulline. Carbamoyl phosphate + L-Ornithine <=> Orthophosphate + L-Citrulline (R01398, EC 2.1.3.3). Catalysed by ornithine carbamoyltransferase: argF (SH0258).
Step 2: L-Citrulline + L-Aspartate => N-(L-Arginino)succinate. ATP + L-Citrulline + L-Aspartate <=> AMP + Diphosphate + N-(L-Arginino)succinate (R01954, EC 6.3.4.5). Catalysed by argininosuccinate synthase: argG (SH1989).
Step 3: N-(L-Arginino)succinate => L-Arginine + Fumarate. N-(L-Arginino)succinate <=> Fumarate + L-Arginine (R01086, EC 4.3.2.1). Catalysed by argininosuccinate lyase: argH (SH1990).

Further reactions
  Ammonia => L-Glutamine. ATP + L-Glutamate + Ammonia <=> ADP + Orthophosphate + L-Glutamine (R00253, EC 6.3.1.2). Catalysed by glutamine synthetase: glnA (SH1600).
  L-Glutamate <=> Ammonia. L-Glutamate + NAD+ + H2O <=> 2-Oxoglutarate + Ammonia + NADH + H+ (R00243, EC 1.4.1.2). Catalysed by glutamate dehydrogenase: gudB (SH1992).
  Ammonia <=> Carbamoyl phosphate. ATP + Ammonia + HCO3- <=> ADP + Carbamoyl phosphate + H2O (R00150, EC 2.7.2.2). Catalysed by carbamate kinase: unnamed protein product (SH0259).
  L-Arginine <=> L-Citrulline. L-Arginine + H2O <=> L-Citrulline + Ammonia (R00552, EC 3.5.3.6). Catalysed by arginine deiminase: arcA (SH0367).
  L-Arginine <=> L-Citrulline. 2 L-Arginine + 3 Reduced flavodoxin + 4 Oxygen <=> 2 L-Citrulline + 2 Nitric oxide + 3 Oxidized flavodoxin + 4 H2O (R11711, EC 1.14.14.47). Catalysed by nitric-oxide synthase, bacterial: unnamed protein product (SH1038).
  L-Glutamine => Ammonia. L-Glutamine + H2O <=> L-Glutamate + Ammonia (R00256, EC 3.5.1.2). Catalysed by phosphoribosylformylglycinamidine synthase subunit PurQ / glutaminase: purQ (SH1889).

Modules complete in this genome
  Arginine biosynthesis, ornithine => arginine (M00844)
